536633.7 (emmamglass/ProbioticsAndWomensHealth): Terpenoid backbone biosynthesis
Organism: Blautia glucerasea
12 reactions and 13 genes.
The model file names no subsystems; reactions are grouped by the subsystem or pathway that their identifiers have in BiGG, VMH, KEGG or MetaCyc, so a group may be only a fragment of its pathway.
The model names genes by KEGG entries, such as blab:EYS05_12065. These are probably homologs, not this organism's own genes.

1. (E)-4-hydroxy-3-methylbut-2-en-1-yl-diphosphate:oxidized ferredoxin (rxn32619_c), EC 1.17.7.1
   2-C-methyl-D-erythritol2-4-cyclodiphosphate + 2 H+ + 2 Reducedferredoxin <=> 1-Hydroxy-2-methyl-2-butenyl 4-diphosphate + H2O + 2 Oxidizedferredoxin  (cytosol)
   Genes: blab:EYS05_12065

2. (E)-4-hydroxy-3-methylbut-2-en-1-yl diphosphate reductase (rxn26481_c), EC 1.17.1.2
   NADH + H+ + 1-Hydroxy-2-methyl-2-butenyl 4-diphosphate => H2O + NAD + DMAPP  (cytosol)
   Genes: rob:CK5_25640 or sth:STH1670 or piv:NCTC13079_00754

3. Isopentenylpyrophosphate Isomerase (rxn19936_c), EC 5.3.3.2
   Isopentenyldiphosphate <=> DMAPP  (cytosol)
   Genes: ten:LPB136_04475

4. (2E,6E)-farnesyl diphosphate synthetase (rxn38135_c), EC 2.5.1.1
   Isopentenyldiphosphate + DMAPP => PPi + H+ + Geranyldiphosphate  (cytosol)
   Genes: blab:EYS05_12675

5. (2E,6E)-farnesyl diphosphate synthase (rxn38104_c), EC 2.5.1.10
   Geranyldiphosphate + Isopentenyldiphosphate => PPi + H+ + Farnesyldiphosphate  (cytosol)
   Genes: blab:EYS05_12675

6. Heppp Synthase (rxn29019_c), EC 2.5.1.30
   Farnesyldiphosphate + 4 Isopentenyldiphosphate => all-trans-Heptaprenyl diphosphate + 4 PPi + 4 H+  (cytosol)
   Genes: rum:CK1_24210 or sth:STH903

7. Trans,Trans-Farnesyl-Diphosphate:Isopentenyl-Diphosphate Farnesyltranstransferase (rxn38099_c), EC 2.5.1.29
   Isopentenyldiphosphate + Farnesyldiphosphate => Geranylgeranyl diphosphate + PPi + H+  (cytosol)
   Genes: blab:EYS05_12675

8. (E)-4-hydroxy-3-methylbut-2-en-1-yl diphosphate reductase (rxn19956_c), EC 1.17.1.2
   NADPH + H+ + 1-Hydroxy-2-methyl-2-butenyl 4-diphosphate => H2O + NADP + Isopentenyldiphosphate  (cytosol)
   Genes: rob:CK5_25640 or sth:STH1670 or piv:NCTC13079_00754

9. Di-Trans,Poly-Cis-Decaprenyl-Diphosphate:Isopentenyl-Diphosphate (rxn32376_c), EC 2.5.1.31
   trans,trans,cis-Geranylgeranyl diphosphate + 7 Isopentenyldiphosphate => Bactoprenyl diphosphate + 7 PPi + 7 H+  (cytosol)
   Genes: rob:CK5_30120

10. 1-Deoxy-D-xylulose-5-phosphate isomeroreductase (rxn19646_c), EC 1.1.1.267
   2-C-methyl-D-erythritol4-phosphate + NADP <=> NADPH + H+ + 1-deoxy-D-xylulose5-phosphate  (cytosol)
   Genes: rob:CK5_30100 or psim:KR76_10670

11. 2-C-methyl-D-erythritol 2,4-cyclodiphosphate synthase (rxn28646_c), EC 4.6.1.12
   CMP + 2-C-methyl-D-erythritol2-4-cyclodiphosphate => 2-phospho-4--cytidine5-diphospho-2-C-methyl-D-erythritol  (cytosol)
   Genes: rob:CK5_09870

12. Cdp-Me Kinase (rxn27525_c), EC 2.7.1.148
   4--cytidine5-diphospho-2-C-methyl-D-erythritol + ATP <=> ADP + H+ + 2-phospho-4--cytidine5-diphospho-2-C-methyl-D-erythritol  (cytosol)
   Genes: rob:CK5_13010

Genes: blab:EYS05_12065, ten:LPB136_04475, rob:CK5_30120, rum:CK1_24210, sth:STH903, rob:CK5_30100, psim:KR76_10670, blab:EYS05_12675, rob:CK5_09870, rob:CK5_25640, sth:STH1670, piv:NCTC13079_00754, rob:CK5_13010